# Other glycan degradation - Athalassotoga saccharophila
KEGG pathway asac00511
Organism: Athalassotoga saccharophila (Prokaryotes > Bacteria > Thermotogota > Athalassotoga)
The steps and any description are KEGG's general ones. This genome's genes are matched to them by orthology.
Class: Metabolism > Glycan biosynthesis and metabolism

Genes
- ATHSA_1659: beta-galactosidase [K01190; EC 3.2.1.23]
- ATHSA_1349: mannosylglycerate hydrolase [K01191; EC 3.2.1.24]
- ATHSA_1553: mannosylglycerate hydrolase [K01191; EC 3.2.1.24]
- ATHSA_1915: exo-beta-D-glucosaminidase [K01192; EC 3.2.1.25]
- ATHSA_1357: beta-hexosaminidase
